Purine biosynthesis in Tepidibacter 8C15b

Genome GCF_934924865.1 (Clostridia); 14 of 20 orthologous groups present.

- PurF, Glutamine phosphoribosylpyrophosphate amidotransferase (COG0034; EC 2.4.2.14): M2214_RS01130 (WP_248481871.1, 452 aa)
  5-phospho-beta-D-ribosylamine + L-glutamate + diphosphate = 5-phospho-alpha-D-ribose 1-diphosphate + L-glutamine + H2O
- PurD, Phosphoribosylamine-glycine ligase (COG0151; EC 6.3.4.13): M2214_RS01150 (WP_248481880.1, 417 aa)
  5-phospho-beta-D-ribosylamine + glycine + ATP = N(1)-(5-phospho-beta-D-ribosyl)glycinamide + ADP + phosphate + H(+)
- PurN, Folate-dependent phosphoribosylglycinamide formyltransferase (COG0299; EC 2.1.2.2): M2214_RS01140 (WP_248481875.1, 196 aa)
  N(1)-(5-phospho-beta-D-ribosyl)glycinamide + (6R)-10-formyltetrahydrofolate = N(2)-formyl-N(1)-(5-phospho-beta-D-ribosyl)glycinamide + (6S)-5,6,7,8-tetrahydrofolate + H(+)
- PurL1, Phosphoribosylformylglycinamidine (FGAM) synthase, synthetase domain (COG0046; EC 6.3.5.3): M2214_RS01155 (WP_248481882.1, 1255 aa)
  N(2)-formyl-N(1)-(5-phospho-beta-D-ribosyl)glycinamide + L-glutamine + ATP + H2O = 2-formamido-N(1)-(5-O-phospho-beta-D-ribosyl)acetamidine + L-glutamate + ADP + phosphate + H(+)
- PurL2, Phosphoribosylformylglycinamidine (FGAM) synthase, glutamine amidotransferase domain (COG0047; EC 6.3.5.3): M2214_RS01155 (WP_248481882.1, 1255 aa)
  N(2)-formyl-N(1)-(5-phospho-beta-D-ribosyl)glycinamide + L-glutamine + ATP + H2O = 2-formamido-N(1)-(5-O-phospho-beta-D-ribosyl)acetamidine + L-glutamate + ADP + phosphate + H(+)
- PurM, Phosphoribosylaminoimidazole (AIR) synthetase (COG0150; EC 6.3.3.1): M2214_RS01135 (WP_248481873.1, 342 aa)
  2-formamido-N(1)-(5-O-phospho-beta-D-ribosyl)acetamidine + ATP = 5-amino-1-(5-phospho-beta-D-ribosyl)imidazole + ADP + phosphate + H(+)
- PurE, Phosphoribosylcarboxyaminoimidazole (NCAIR) mutase (COG0041; EC 5.4.99.18): M2214_RS01120 (WP_248481861.1, 158 aa)
  5-carboxyamino-1-(5-phospho-D-ribosyl)imidazole + H(+) = 5-amino-1-(5-phospho-D-ribosyl)imidazole-4-carboxylate
- PurC, Phosphoribosylaminoimidazole-succinocarboxamide (SAICAR) synthase (COG0152; EC 6.3.2.6): M2214_RS01125 (WP_248481863.1, 232 aa)
  5-amino-1-(5-phospho-D-ribosyl)imidazole-4-carboxylate + L-aspartate + ATP = (2S)-2-[5-amino-1-(5-phospho-beta-D-ribosyl)imidazole-4-carboxamido]succinate + ADP + phosphate + 2 H(+)
- PurB, Adenylosuccinate lyase (COG0015; EC 4.3.2.2): M2214_RS08935 (WP_248484711.1, 478 aa)
  (1) N(6)-(1,2-dicarboxyethyl)-AMP = fumarate + AMP. (2) (2S)-2-[5-amino-1-(5-phospho-beta-D-ribosyl)imidazole-4-carboxamido]succinate = 5-amino-1-(5-phospho-beta-D-ribosyl)imidazole-4-carboxamide + fumarate
- PurH, Phosphoribosylaminoimidazolecarboxamide formyltransferase (AICAR transformylase) (COG0138; EC 2.1.2.3): M2214_RS01145 (WP_248481878.1, 510 aa)
  (6R)-10-formyltetrahydrofolate + 5-amino-1-(5-phospho-beta-D-ribosyl)imidazole-4-carboxamide = 5-formamido-1-(5-phospho-D-ribosyl)imidazole-4-carboxamide + (6S)-5,6,7,8-tetrahydrofolate
- PurA, Adenylosuccinate synthase (COG0104; EC 6.3.4.4): M2214_RS17525 (WP_248481228.1, 427 aa)
  IMP + L-aspartate + GTP = N(6)-(1,2-dicarboxyethyl)-AMP + GDP + phosphate + 2 H(+)
- GuaB, IMP dehydrogenase/GMP reductase (COG0516; EC 1.1.1.205): M2214_RS01090 (WP_248481844.1, 488 aa)
  IMP + NAD(+) + H2O = XMP + NADH + H(+)
- GuaA1, GMP synthase, glutamine amidotransferase domain (COG0518; EC 6.3.5.2): M2214_RS01095 (WP_248481846.1, 511 aa)
  XMP + L-glutamine + ATP + H2O = GMP + L-glutamate + AMP + diphosphate + 2 H(+)
- GuaA2, GMP synthase, PP-ATPase domain/subunit (COG0519; EC 6.3.5.2): M2214_RS01095 (WP_248481846.1, 511 aa)
  XMP + L-glutamine + ATP + H2O = GMP + L-glutamate + AMP + diphosphate + 2 H(+)
Not found in this genome: PurT (COG0027), PurU (COG0788), PurS (COG1828), PurK (COG0026), PurP (COG1759), PurO (COG3363)
